A KEGG organism pathway
Organism: Runella slithyformis (Prokaryotes > Bacteria > Bacteroidota > Runella)
Genes are placed on KEGG's reference pathway by orthology. The organism may not use every step.

Reactions
di-trans,poly-cis-Undecaprenyl diphosphate => di-trans,poly-cis-Undecaprenyl phosphate. di-trans,poly-cis-Undecaprenyl diphosphate + H2O <=> di-trans,poly-cis-Undecaprenyl phosphate + Orthophosphate (R05627, EC 3.6.1.27). Catalysed by undecaprenyl-diphosphatase: Runsl_4813; undecaprenyl-diphosphatase: Runsl_4783.
UDP-N-acetyl-D-glucosamine + di-trans,poly-cis-Undecaprenyl phosphate => N-Acetyl-alpha-D-glucosaminyl-diphospho-ditrans,octacis-undecaprenol. UDP-N-acetyl-D-glucosamine + di-trans,poly-cis-Undecaprenyl phosphate <=> N-Acetyl-alpha-D-glucosaminyl-diphospho-ditrans,octacis-undecaprenol + UMP (R12859, EC 2.7.8.33). Catalysed by UDP-GlcNAc:undecaprenyl-phosphate/decaprenyl-phosphate GlcNAc-1-phosphate transferase: Runsl_2654.

Name of this pathway: Teichoic acid biosynthesis - Runella slithyformis
KEGG pathway rsi00552
Class: Metabolism > Glycan biosynthesis and metabolism

Teichoic acids (TAs) are a class of cell surface glycopolymers found in the cell wall of Gram-positive bacteria. They are anionic polymers consisting of glycerol phosphate (GroP) or ribitol phosphate (RboP) repeat units linked by phosphodiester bonds. There are two types of teichoic acids: wall teichoic acid (WTA), which is attached to peptidoglycan by a disaccharide linkage unit, and lipoteichoic acid (LTA), which is attached to the plasma membrane by the Glc-DAG anchor. The repat units of both WTA and LTA may further be modified by glycosyl residues and/or D-alanine esters, generating structural variations.
